L-tryptophan biosynthesis in Lentithecium fluviatile CBS 122367

Class: Amino-acid biosynthesis. Proteins placed by automatic annotation (unreviewed entries).

Sub-pathway: L-tryptophan from chorismate
Step 4 of 5: indole-3-glycerol-phosphate synthase (EC 4.1.1.48); phosphoribosylanthranilate isomerase (EC 5.3.1.24); anthranilate synthase (EC 4.1.3.27). Genes: K458DRAFT_446277 (A0A6G1IKB8)
  1-(2-carboxyphenylamino)-1-deoxy-D-ribulose 5-phosphate + H(+) = (1S,2R)-1-C-(indol-3-yl)glycerol 3-phosphate + CO2 + H2O [RHEA:23476]
  N-(5-phospho-beta-D-ribosyl)anthranilate = 1-(2-carboxyphenylamino)-1-deoxy-D-ribulose 5-phosphate [RHEA:21540]
  chorismate + L-glutamine = anthranilate + pyruvate + L-glutamate + H(+) [RHEA:21732]
Step 5 of 5: tryptophan synthase (EC 4.2.1.20). Genes: K458DRAFT_439916 (A0A6G1JGT8)
  (1S,2R)-1-C-(indol-3-yl)glycerol 3-phosphate + L-serine = D-glyceraldehyde 3-phosphate + L-tryptophan + H2O [RHEA:10532]

Not placed at a step:
Other members. Genes: K458DRAFT_413942 (A0A6G1JGX7)
